Protoheme biosynthesis in Hyphomonas chukchiensis

Class: Porphyrin-containing compound metabolism. Proteins placed by automatic annotation (unreviewed entries).

Sub-pathway: protoheme from protoporphyrin-IX
Step 1 of 1: protoporphyrin ferrochelatase (EC 4.98.1.1); coproporphyrin ferrochelatase (EC 4.99.1.9). Genes: hemH (HY30_13185, A0A062URD7)
  heme b + 2 H(+) = protoporphyrin IX + Fe(2+) [RHEA:22584]
  Fe-coproporphyrin III + 2 H(+) = coproporphyrin III + Fe(2+) [RHEA:49572]
